Path2Models BMID000000141714: Tropane, piperidine and pyridine alkaloid biosynthesis
Organism: Anoxybacillus flavithermus (strain DSM 21510 / WK1)
5 reactions and 5 genes.
The model assigns no subsystems; reactions are grouped by the KEGG pathway of their KEGG reaction, so a group may be only a fragment of its pathway. Arrows are two-way because the pipeline did not curate directions.

reaction | equation | compartment | EC | gene rule | PMID
L-Phenylalanine:2-oxoglutarate aminotransferase | 2-oxoglutarate + L-phenylalanine ⇌ keto-phenylpyruvate + L-glutamate | intracellular | 2.6.1.1, 2.6.1.24, 2.6.1.42, 2.6.1.5, 2.6.1.57, 2.6.1.58, 2.6.1.60, 2.6.1.7, 2.6.1.9 | hisC or AFLV_RS06040 or MetaCyc_GHEO_1208_MONOMER | -
L-phenylalanine:pyruvate aminotransferase | pyruvate + L-phenylalanine ⇌ keto-phenylpyruvate + L-alanine zwitterion | intracellular | 2.6.1.58 | hisC or AFLV_RS06040 | -
L-Lysine:NAD+ 6-oxidoreductase (deaminating) | H2O + L-lysinium(1+) + NAD(+) ⇌ H(+) + NADH(2-) + NH4(+) + allysine zwitterion | intracellular | 1.4.1.18 | MetaCyc_GHEO_1319_MONOMER | -
(S)-2-Amino-6-oxohexanoate hydro-lyase (spontaneous) | H(+) + H2O + L-1-piperideine-6-carboxylate ⇌ allysine zwitterion | intracellular | 1.4.1.18 | - | -
L-lysine carboxy-lyase (cadaverine-forming) | H(+) + L-lysinium(1+) ⇌ CO(2) + cadaverine | intracellular | 4.1.1.18 | MetaCyc_GHEO_36_MONOMER | -

Genes: hisC, AFLV_RS06040, MetaCyc_GHEO_1208_MONOMER, MetaCyc_GHEO_1319_MONOMER, MetaCyc_GHEO_36_MONOMER